# Glycosaminoglycan biosynthesis - heparan sulfate / heparin - Oenanthe melanoleuca (Eastern black-eared wheatear)
KEGG pathway oma00534
Organism: Oenanthe melanoleuca (Eastern black-eared wheatear) (Eukaryotes > Animals > Birds > Passeriformes)
Derived from the reference map by orthology, which does not show that the pathway is active here.
Class: Metabolism > Glycan biosynthesis and metabolism

Glycosaminoglycan biosynthesis, linkage tetrasaccharide (module M00057, complete in this genome)
1. [Protein]-L-serine => (Xyl)1 (Ser)1. UDP-D-xylose + [Protein]-L-serine <=> UDP + G00154 (R05925, EC 2.4.2.26). Catalysed by protein xylosyltransferase: XYLT1 (130259273), XYLT2 (130260316).
2. (Xyl)1 (Ser)1 => (Gal)1 (Xyl)1 (Ser)1. UDP-D-galactose + G00154 <=> UDP + G00155 (R05926, EC 2.4.1.133). Catalysed by xylosylprotein 4-beta-galactosyltransferase: B4GALT7 (130258655).
3. (Gal)1 (Xyl)1 (Ser)1 => (Gal)2 (Xyl)1 (Ser)1. UDP-D-galactose + G00155 <=> UDP + G00156 (R05927, EC 2.4.1.134). Catalysed by galactosylxylosylprotein 3-beta-galactosyltransferase: B3GALT6 (130261658).
4. (Gal)2 (Xyl)1 (Ser)1 => (Gal)2 (GlcA)1 (Xyl)1 (Ser)1. UDP-D-glucuronate + G00156 <=> UDP + G00157 (R05928, EC 2.4.1.135). Catalysed by galactosylgalactosylxylosylprotein 3-beta-glucuronosyltransferase 3: 130262857.

Glycosaminoglycan biosynthesis, heparan sulfate backbone (module M00059, complete in this genome)
1. (Gal)2 (GlcA)1 (Xyl)1 (Ser)1 => (Gal)2 (GlcA)1 (GlcNAc)1 (Xyl)1 (Ser)1. UDP-N-acetyl-D-glucosamine + G00157 <=> UDP + G00162 (R05930, EC 2.4.1.223). Catalysed by alpha-1,4-N-acetylglucosaminyltransferase EXTL2: EXTL2 (130256330); alpha-1,4-N-acetylglucosaminyltransferase EXTL3: EXTL3 (130250595).
2. (Gal)2 (GlcA)1 (GlcNAc)1 (Xyl)1 (Ser)1 => (Gal)2 (GlcA)2 (GlcNAc)1 (Xyl)1 (Ser)1. UDP-D-glucuronate + G00162 <=> UDP + G00163 (R05935, EC 2.4.1.225). Catalysed by glucuronyl/N-acetylglucosaminyl transferase EXT1: EXT1 (130249178), EXTL1 (130262245); glucuronyl/N-acetylglucosaminyl transferase EXT2: EXT2 (130253844).
3. (Gal)2 (GlcA)2 (GlcNAc)1 (Xyl)1 (Ser)1 => (Gal)2 (GlcA)2 (GlcNAc)2 (Xyl)1 (Ser)1. UDP-N-acetyl-D-glucosamine + G00163 <=> UDP + G00164 (R05936, EC 2.4.1.224). Catalysed by alpha-1,4-N-acetylglucosaminyltransferase EXTL3: EXTL3.

Further reactions
G00164 + UDP-D-glucuronate <=> G00165 + UDP (R10138, EC 2.4.1.225). Catalysed by glucuronyl/N-acetylglucosaminyl transferase EXT1: EXT1, EXTL1; glucuronyl/N-acetylglucosaminyl transferase EXT2: EXT2.
G00165 + UDP-N-acetyl-D-glucosamine <=> G13062 + UDP (R10139, EC 2.4.1.224). Catalysed by glucuronyl/N-acetylglucosaminyl transferase EXT1: EXT1, EXTL1; glucuronyl/N-acetylglucosaminyl transferase EXT2: EXT2.

Other genes on the map
HS3ST1 (130252525): heparan sulfate glucosamine 3-O-sulfotransferase 1 [K01024; EC 2.8.2.23]
130254867: heparan sulfate glucosamine 3-O-sulfotransferase 1-like [K01024; EC 2.8.2.23]
GLCE (130257432): D-glucuronyl C5-epimerase isoform X1 [K01793; EC 5.1.3.17]
HS2ST1 (130256210): heparan sulfate 2-O-sulfotransferase HS2ST1 [K02513; EC 2.8.2.-]
HS6ST1 (130256670): heparan sulfate 6-O-sulfotransferase HS6ST1 [K02514; EC 2.8.2.-]
NDST1 (130258991): bifunctional heparan sulfate N-deacetylase/N-sulfotransferase 1 [K02576; EC 3.5.1.-, 2.8.2.8]
NDST2 (130254905): bifunctional heparan sulfate N-deacetylase/N-sulfotransferase 2 [K02577; EC 3.5.1.-, 2.8.2.8]
130252422: bifunctional heparan sulfate N-deacetylase/N-sulfotransferase 3 [K02578; EC 3.5.1.-, 2.8.2.8]
NDST4 (130252804): bifunctional heparan sulfate N-deacetylase/N-sulfotransferase 4 [K02579; EC 3.5.1.-, 2.8.2.8]
HS3ST2 (130259202): heparan sulfate glucosamine 3-O-sulfotransferase 2 [K07808; EC 2.8.2.29]
130260579: heparan sulfate glucosamine 3-O-sulfotransferase 3A1-like [K07809; EC 2.8.2.30]
HS3ST3B1 (130260591): heparan sulfate glucosamine 3-O-sulfotransferase 3B1 [K07809; EC 2.8.2.30]
HS6ST2 (130253214): heparan sulfate 6-O-sulfotransferase HS6ST2 [K08102; EC 2.8.2.-]
HS6ST3 (130257691): heparan sulfate 6-O-sulfotransferase HS6ST3 [K08103; EC 2.8.2.-]
HS3ST5 (130251152): heparan sulfate glucosamine 3-O-sulfotransferase 5 [K08104; EC 2.8.2.23]

Modules complete in this genome
Glycosaminoglycan biosynthesis, linkage tetrasaccharide (M00057)
Glycosaminoglycan biosynthesis, heparan sulfate backbone (M00059)
